A KEGG organism pathway
Organism: Thioflavicoccus mobilis (Prokaryotes > Bacteria > other Gammaproteobacteria > Thioflavicoccus)
The steps and any description are KEGG's general ones. This genome's genes are matched to them by orthology.

Genes:
  Thimo_0269: flagellar hook-basal body complex protein FliE [K02408]
  Thimo_0270: flagellar basal-body M-ring protein/flagellar hook-basal body protein FliF [K02409]
  Thimo_0271: flagellar motor switch protein FliG [K02410]
  Thimo_0272: flagellar biosynthesis/type III secretory pathway protein [K02411]
  Thimo_0273: flagellar protein export ATPase FliI [K02412; EC 7.4.2.8]
  Thimo_0274: flagellar export protein FliJ [K02413]
  Thimo_0275: flagellar hook-length control protein [K02414]
  Thimo_0276: flagellar basal body-associated protein [K02415]
  Thimo_0277: flagellar motor switch protein FliM [K02416]
  Thimo_0278: flagellar motor switch protein FliN [K02417]
  Thimo_0279: flagellar biosynthetic protein FliO [K02418]
  Thimo_0280: flagellar biosynthetic protein FliP [K02419]
  Thimo_0281: flagellar biosynthetic protein FliQ [K02420]
  Thimo_0282: flagellar biosynthetic protein FliR [K02421]
  Thimo_0284: flagellar biosynthesis protein FlhA [K02400]
  Thimo_0283: flagellar biosynthetic protein FlhB [K02401]
  Thimo_0291: flagella basal body P-ring formation protein FlgA [K02386]
  Thimo_3502: flagellar basal-body rod protein FlgB [K02387]
  Thimo_3501: flagellar basal-body rod protein FlgC [K02388]
  Thimo_3500: flagellar hook capping protein [K02389]
  Thimo_3499: flagellar hook-basal body protein [K02390]
  Thimo_3498: flagellar basal-body rod protein FlgF [K02391]
  Thimo_3497: flagellar basal-body rod protein FlgG [K02392]
  Thimo_3496: flagellar basal body L-ring protein [K02393]
  Thimo_3495: flagellar basal-body P-ring protein [K02394]
  Thimo_3494: flagellar rod assembly protein/muramidase FlgJ [K02395]
  Thimo_3493: flagellar hook-associated protein FlgK [K02396]
  Thimo_3492: flagellar hook-associated protein 3 [K02397]
  Thimo_0263: flagellin/flagellar hook associated protein [K02406]
  Thimo_0265: flagellar capping protein [K02407]
  Thimo_0261: flagellar biosynthetic protein FliS [K02422]
  Thimo_0262: hypothetical protein [K02423]
  Thimo_0294: flagellar motor component [K02556]
  Thimo_0293: flagellar motor protein [K02557]
  Thimo_1777: flagellar motor protein [K02557]
  Thimo_0290: flagellar biosynthesis anti-sigma factor FlgM [K02398]
  Thimo_0552: RNA polymerase sigma factor, sigma-70 family [K03086]
  Thimo_0267: response regulator with CheY-like receiver, AAA-type ATPase, and DNA-binding domains [K10941]
  Thimo_2761: RNA polymerase sigma-54 factor [K03092]
  Thimo_0268: response regulator with CheY-like receiver, AAA-type ATPase, and DNA-binding domains [K10943]
  Thimo_0287: RNA polymerase sigma factor, FliA/WhiG family [K02405]

This pathway is Flagellar assembly - Thioflavicoccus mobilis.
KEGG pathway tmb02040
Class: Cellular Processes > Cell motility
